Ubiquinone biosynthesis in Chroicocephalus maculipennis

Class: Cofactor biosynthesis. Proteins placed by automatic annotation (unreviewed entries).

Member: 4-hydroxybenzoate polyprenyltransferase (EC 2.5.1.39). Genes: Ubiad1 (CHRMAC_R04440, A0A7K5N0L3)
  all-trans-decaprenyl diphosphate + 4-hydroxybenzoate = 4-hydroxy-3-(all-trans-decaprenyl)benzoate + diphosphate [RHEA:44564]
  menadiol + (2E,6E,10E)-geranylgeranyl diphosphate = menaquinol-4 + diphosphate [RHEA:74083]
Other members. Genes: Coq8a (CHRMAC_R01983, A0A7K5N9V3), Coq9 (CHRMAC_R10661, A0A7K5NDC1)
